UDP-alpha-D-glucuronate biosynthesis in Streptomyces morookaense

Class: Nucleotide-sugar biosynthesis. Proteins placed by automatic annotation (unreviewed entries).

Sub-pathway: UDP-alpha-D-glucuronate from UDP-alpha-D-glucose
Step 1 of 1: UDP-glucose 6-dehydrogenase (EC 1.1.1.22). Genes: HG542_22130 (A0A7Y7B7H3), HG542_27950 (A0A7Y7B9E7), HG542_02230 (A0A7Y7E552), HG542_27955 (A0A7Y7EAF3)
  UDP-alpha-D-glucose + 2 NAD(+) + H2O = UDP-alpha-D-glucuronate + 2 NADH + 3 H(+) [RHEA:23596]
